Lyases: carbon-carbon lyases (EC 4.1) in the metabolic network rhea_METJA of Methanocaldococcus jannaschii (strain ATCC 43067 / DSM 2661 / JAL-1 / JCM 10045 / NBRC 100440) (Methanococcus jannaschii)

- phosphopantothenoylcysteine decarboxylase: CO2 + (R)-4'-phosphopantetheine <=> H(+) + N-[(R)-4-phosphopantothenoyl]-L-cysteine [generic compartment 1]. Genes: coaBC. EC 4.1.1.36
- sulfopyruvate decarboxylase: CO2 + sulfoacetaldehyde <=> H(+) + 3-sulfopyruvate [generic compartment 1]. Genes: comD or comE. EC 4.1.1.79
- phosphomethylpyrimidine synthase: 5'-deoxyadenosine + 4-amino-2-methyl-5-(phosphooxymethyl)pyrimidine + 3 H(+) + formate + CO + L-methionine <=> 5-amino-1-(5-phospho-beta-D-ribosyl)imidazole + S-adenosyl-L-methionine [generic compartment 1]. Genes: thiC. EC 4.1.99.17
- 3-hexulose-6-phosphate synthase: formaldehyde + D-ribulose 5-phosphate <=> D-arabino-hex-3-ulose 6-phosphate [generic compartment 1]. Genes: MJ_RS07740. EC 4.1.2.43
- indole-3-glycerol-phosphate synthase: CO2 + (1S,2R)-1-C-(indol-3-yl)glycerol 3-phosphate + H2O <=> 1-(2-carboxyphenylamino)-1-deoxy-D-ribulose 5-phosphate + H(+) [generic compartment 1]. Genes: MJ_RS04920. EC 4.1.1.48
- 3,4-dihydroxy-2-butanone-4-phosphate synthase: D-ribulose 5-phosphate <=> H(+) + (2S)-2-hydroxy-3-oxobutyl phosphate + formate [generic compartment 1]. Genes: ribB. EC 4.1.99.12
- tRNA 4-demethylwyosine synthase (AdoMet-dependent): 4-demethylwyosine(37) in tRNA(Phe) + 5'-deoxyadenosine + CO2 + L-methionine + H2O <=> N(1)-methylguanosine(37) in tRNA(Phe) + S-adenosyl-L-methionine + pyruvate [generic compartment 1]. Genes: twy1. EC 4.1.3.44
- GTP 3',8-cyclase: (8S)-3',8-cyclo-7,8-dihydroguanosine 5'-triphosphate + 5'-deoxyadenosine + A + L-methionine <=> GTP + AH2 + S-adenosyl-L-methionine [generic compartment 1]. Genes: moaA. EC 4.1.99.22
- orotidine-5'-phosphate decarboxylase: orotidine 5'-phosphate + H(+) <=> UMP + CO2 [generic compartment 1]. Genes: pyrF. EC 4.1.1.23
- ribulose-bisphosphate carboxylase: D-ribulose 1,5-bisphosphate + O2 <=> 2 H(+) + 2-phosphoglycolate + (2R)-3-phosphoglycerate [generic compartment 1]. Genes: rbcL. EC 4.1.1.39
- ribulose-bisphosphate carboxylase: D-ribulose 1,5-bisphosphate + CO2 + H2O <=> 2 H(+) + 2 (2R)-3-phosphoglycerate [generic compartment 1]. Genes: rbcL. EC 4.1.1.39
- anhydromevalonate phosphate decarboxylase: (2E)-3-methyl-5-phosphooxypent-2-enoate + H(+) <=> isopentenyl phosphate + CO2 [generic compartment 1]. Genes: MJ_RS06050. EC 4.1.1.126
- L-allo-threonine aldolase: L-allo-threonine <=> glycine + acetaldehyde [generic compartment 1]. Genes: glyA. EC 4.1.2.49
- tyrosine decarboxylase: L-tyrosine + H(+) <=> CO2 + tyramine [generic compartment 1]. Genes: mfnA. EC 4.1.1.25
- fructose-bisphosphate aldolase: beta-D-fructose 1,6-bisphosphate <=> D-glyceraldehyde 3-phosphate + dihydroxyacetone phosphate [generic compartment 1]. Genes: fbp or MJ_RS08455. EC 4.1.2.13
- dihydroneopterin aldolase: 7,8-dihydroneopterin <=> 6-hydroxymethyl-7,8-dihydropterin + glycolaldehyde [generic compartment 1]. Genes: mptD. EC 4.1.2.25
- L-fuculose-phosphate aldolase: L-fuculose 1-phosphate <=> (S)-lactaldehyde + dihydroxyacetone phosphate [generic compartment 1]. Genes: fucA. EC 4.1.2.17
- adenosylmethionine decarboxylase: S-adenosyl 3-(methylsulfanyl)propylamine + CO2 <=> S-adenosyl-L-methionine + H(+) [generic compartment 1]. Genes: speD. EC 4.1.1.50
- diaminopimelate decarboxylase: L-lysine + CO2 <=> H(+) + meso-2,6-diaminopimelate [generic compartment 1]. Genes: lysA. EC 4.1.1.20
- 6-carboxytetrahydropterin synthase: 7,8-dihydroneopterin 3'-triphosphate + H2O <=> 2 H(+) + 6-carboxy-5,6,7,8-tetrahydropterin + triphosphate + acetaldehyde [generic compartment 1]. Genes: MJ_RS06805. EC 4.1.2.50
- aspartate 1-decarboxylase: L-aspartate + H(+) <=> CO2 + beta-alanine [generic compartment 1]. Genes: mfnA. EC 4.1.1.11
- anthranilate synthase: anthranilate + H(+) + pyruvate + L-glutamate <=> chorismate + L-glutamine [generic compartment 1]. Genes: trpE or MJ_RS01260. EC 4.1.3.27
- arginine decarboxylase: CO2 + agmatine <=> H(+) + L-arginine [generic compartment 1]. Genes: MJ_RS01665. EC 4.1.1.19
